Glutamicibacter mishrai AL-3

Carbohydrate-active enzymes of this genome, by CAZy family (locus or protein name [GenBank protein]).
Taxonomy ID: 1775880
Lineage: cellular organisms; Bacteria; Bacillati; Actinomycetota; Actinomycetes; Micrococcales; Micrococcaceae; Glutamicibacter
Glycoside Hydrolases (GH) in 25 proteins; GlycosylTransferases (GT) in 33 proteins; Carbohydrate Esterases (CE) in 3 proteins; Carbohydrate-Binding Modules (CBM) in 8 proteins

GH1 (1): ACRYLR_10825 [XYS74711.1]
GH3 (2): ACRYLR_10350 [XYS74619.1]; ACRYLR_09610 [XYS74479.1]
GH13 (2): ACRYLR_07565 [XYS77225.1]; ACRYLR_14620 [XYS75411.1]
GH13+CBM20 (1): ACRYLR_03840 [XYS76504.1]
GH13+CBM48+GH13 (1): ACRYLR_04240 (PulA) [XYS76580.1]
GH32 (5): ACRYLR_02975 [XYS76346.1]; ACRYLR_13365 [XYS75176.1]; ACRYLR_03030 [XYS76357.1]; ACRYLR_03015 [XYS76354.1]; ACRYLR_03055 [XYS76360.1]
GH33 (3): ACRYLR_15765 (fragment) [XYS75620.1]; ACRYLR_15770 (fragment) [XYS75621.1]; ACRYLR_07370 [XYS77188.1]
GH36 (1): ACRYLR_08110 [XYS77328.1]
GH38 (1): ACRYLR_11500 [XYS74827.1]
GH42 (1): ACRYLR_08085 [XYS77323.1]
GH65 (1): ACRYLR_08795 [XYS74332.1]
GH68 (1): ACRYLR_13370 [XYS75177.1]
GH76 (1): ACRYLR_13645 [XYS75231.1]
GHnc+CBM50 (1): ACRYLR_11445 [XYS74816.1]
GT1 (1): ACRYLR_15640 [XYS75596.1]
GT2 (8): ACRYLR_15695 [XYS75607.1]; ACRYLR_16165 [XYS75694.1]; ACRYLR_15310 [XYS75535.1]; ACRYLR_15235 [XYS75521.1]; ACRYLR_15045 [XYS75488.1]; ACRYLR_07690 [XYS77248.1]; ACRYLR_15030 [XYS75485.1]; ACRYLR_08415 [XYS77389.1]
GT4 (11): ACRYLR_15050 [XYS75489.1]; ACRYLR_16015 [XYS75666.1]; ACRYLR_15475 [XYS75567.1]; ACRYLR_11775 [XYS74877.1]; ACRYLR_04885 [XYS76703.1]; ACRYLR_04880 [XYS76702.1]; ACRYLR_08565 [XYS74290.1]; ACRYLR_12915 [XYS75092.1]; ACRYLR_15260 [XYS75526.1]; ACRYLR_12885 [XYS75087.1]; ACRYLR_15060 [XYS75491.1]
GT5 (1): ACRYLR_01135 (GlgA) [XYS76001.1]
GT20 (1): ACRYLR_11100 [XYS74752.1]
GT28 (1): ACRYLR_01940 (MurG) [XYS76150.1]
GT35 (1): ACRYLR_01120 [XYS75998.1]
GT39 (1): ACRYLR_12180 [XYS74954.1]
GT51 (1): ACRYLR_04110 [XYS76556.1]
GT87 (1): ACRYLR_10335 [XYS74616.1]
GT119 (2): ACRYLR_01945 [XYS76151.1]; ACRYLR_08645 [XYS74305.1]
GTnc (4): ACRYLR_11785 [XYS74879.1]; ACRYLR_15245 [XYS75523.1]; ACRYLR_12145 [XYS74947.1]; ACRYLR_15375 [XYS75547.1]
CE4 (1): ACRYLR_09835 [XYS74521.1]
CE9 (1): ACRYLR_14445 [XYS75377.1]
CE14 (1): ACRYLR_12035 (McA) [XYS77460.1]
CBM48+GH13 (2): ACRYLR_01125 (GlgB) [XYS75999.1]; ACRYLR_01140 (GlgX) [XYS76002.1]
CBM50 (2): ACRYLR_02040 [XYS76170.1]; ACRYLR_13655 [XYS75233.1]
CBM50+CBM50+CBM50+CBM50+CBM50+GH23 (1): ACRYLR_02010 [XYS76164.1]